RNA processing > RNA modification > thiolation > CTU1-URM1 pathway > mercaptopyruvate sulfurtransferase (MST/RDH)
Capsicum annuum, MapMan bin assignment (PLAZA 5.0)

Identifier: 16.5.5.1.1
Parent bin: RNA processing > RNA modification > thiolation > CTU1-URM1 pathway

Genes assigned to this bin (2):
- CAN.G891.1
- CAN.G943.51
